A KEGG organism pathway
Organism: Dehalogenimonas sp. WBC-2 (Prokaryotes > Bacteria > Chloroflexota > Dehalogenimonas)
Genes are placed on KEGG's reference pathway by orthology. The organism may not use every step.

[Reactions]
  L-Formylkynurenine => L-Kynurenine. L-Formylkynurenine + H2O <=> Formate + L-Kynurenine (R01959, EC 3.5.1.9). Catalysed by arylformamidase: DGWBC_1053.
  3-Hydroxyanthranilate => Cinnavalininate. 2 3-Hydroxyanthranilate + 4 Oxygen <=> Cinnavalininate + 2 Superoxide + 2 Hydrogen peroxide + 2 H+ (R02670, EC 1.11.1.6). Catalysed by catalase: DGWBC_1556.
  Formylanthranilate => Anthranilate. Formylanthranilate + H2O <=> Formate + Anthranilate (R00988, EC 3.5.1.9). Catalysed by arylformamidase: DGWBC_1053.
  5-Hydroxy-N-formylkynurenine => 5-Hydroxykynurenine. 5-Hydroxy-N-formylkynurenine + H2O <=> 5-Hydroxykynurenine + Formate (R04911, EC 3.5.1.9). Catalysed by arylformamidase: DGWBC_1053.

This pathway is Tryptophan metabolism - Dehalogenimonas sp. WBC-2.
KEGG pathway dew00380
Class: Metabolism > Amino acid metabolism
